Organism: Glycine max
Source: MapMan bin assignment (MapMan store resource 533)

Genes assigned to this bin (3):
- LOC100788049 (DNA topoisomerase 1)
- LOC100778913 (DNA topoisomerase 1)
- glyma.17g196500

MapMan bin: Cell division > DNA replication > organelle machinery > type-Ia DNA topoisomerase
Identifier: 13.1.6.4
Parent bin: Cell division > DNA replication > organelle machinery
